Glutathione metabolism in Saccharopolyspora rectivirgula

Class: Sulfur metabolism. Proteins placed by automatic annotation (unreviewed entries).

Member: gamma-glutamyltransferase (EC 2.3.2.2); glutathione gamma-glutamate hydrolase (EC 3.4.19.13). Genes: GU90_06210 (A0A073AYH8)
  an N-terminal (5-L-glutamyl)-[peptide] + an alpha-amino acid = 5-L-glutamyl amino acid + an N-terminal L-alpha-aminoacyl-[peptide] [RHEA:23904]
  glutathione + H2O = L-cysteinylglycine + L-glutamate [RHEA:28807]
  an S-substituted glutathione + H2O = an S-substituted L-cysteinylglycine + L-glutamate [RHEA:59468]
